Coenzyme A biosynthesis in Solibacillus silvestris StLB046

Class: Cofactor biosynthesis. Proteins placed by automatic annotation (unreviewed entries).

Sub-pathway: CoA from (R)-pantothenate
Step 1 of 5: pantothenate kinase (EC 2.7.1.33). Genes: coaX (SSIL_0013, F2F172)
  (R)-pantothenate + ATP = (R)-4'-phosphopantothenate + ADP + H(+) [RHEA:16373]
Step 4 of 5: pantetheine-phosphate adenylyltransferase (EC 2.7.7.3). Genes: coaD (SSIL_3117, F2F721)
  (R)-4'-phosphopantetheine + ATP + H(+) = 3'-dephospho-CoA + diphosphate [RHEA:19801]
Step 5 of 5: dephospho-CoA kinase (EC 2.7.1.24). Genes: coaE (SSIL_1200, F2F8Z6)
  3'-dephospho-CoA + ATP = ADP + CoA + H(+) [RHEA:18245]
